Organism: Dioscorea dumetorum
Source: MapMan bin assignment (PLAZA 5.0)

Genes assigned to this bin (1):
- DDU314G0259

MapMan bin: Protein homeostasis > ubiquitin-proteasome system > ubiquitin-fold protein conjugation > SUMO conjugation (sumoylation) > SUMO E3 ligase activities > E3 ligase (HPY2/NSE2)
Identifier: 19.2.2.2.4.2
Parent bin: Protein homeostasis > ubiquitin-proteasome system > ubiquitin-fold protein conjugation > SUMO conjugation (sumoylation) > SUMO E3 ligase activities
